# Melanoma - Pongo pygmaeus (Bornean orangutan)
KEGG pathway ppyg05218
Organism: Pongo pygmaeus (Bornean orangutan) (Eukaryotes > Animals > Mammals > Primates)
Derived from the reference map by orthology, which does not show that the pathway is active here.
Class: Human Diseases > Cancer: specific types

[Interactions and regulation (reference wiring, genes placed by orthology)]
* BRAF activates MAP2K1/MAP2K2 by phosphorylation.
* MAP2K1/MAP2K2 activates MAPK3/MAPK1 by phosphorylation.
* MAPK3/MAPK1 induces expression of CCND1 and CDK4.
* EGF group (EGF, FGF1, FGF2, FGF8, FGF3, FGF4, FGF6, FGF9, FGF7, FGF16, FGF22, FGF5, FGF18, FGF10, FGF17, FGF20, FGF19, FGF21, FGF23, PDGFA, PDGFB, PDGFD, PDGFC, IGF1, HGF) activates EGFR group (EGFR, FGFR1, PDGFRA, IGF1R, PDGFRB, MET).
* EGFR group activates HRAS/KRAS/NRAS.
* HRAS/KRAS/NRAS activates BRAF/RAF1/ARAF and PIK3CD group (PIK3CD, PIK3CB, PIK3CA, PIK3R2, PIK3R1, PIK3R3).
* PIK3CD group activates AKT1/AKT2/AKT3 via Phosphatidylinositol-3,4,5-trisphosphate.
* AKT1/AKT2/AKT3 inhibits BAD.
* BRAF/RAF1/ARAF activates MAP2K1/MAP2K2 by phosphorylation.
* PTEN/129043978 [PTEN] has lost its interaction with Phosphatidylinositol-3,4,5-trisphosphate.
* CDKN2A has lost its interaction with MDM2.
* MDM2 inhibits TP53.
* TP53 induces expression of CDKN1A.
* CDKN1A inhibits the complex of CDK4/CDK6 + CCND1.
* The complex of CDK4/CDK6 + CCND1 phosphorylates RB1.
* NRAS activates BRAF/RAF1/ARAF and PIK3CD group.
* CDKN2A has lost its interaction with the complex of CDK4/CDK6 + CCND1.
* TP53 has lost its interaction with CDKN1A, GADD45A/GADD45B/GADD45G, BAX, BAK1/129011548 [BAK], DDB2 and POLK.
* E2F1/E2F2/E2F3 dissociates from RB1.

[Genes]
* PIK3CD (129008277): (RefSeq) phosphatidylinositol 4,5-bisphosphate 3-kinase catalytic subunit delta isoform isoform X1 [K00922; EC 2.7.1.153]
* PIK3CB (129033450): (RefSeq) phosphatidylinositol 4,5-bisphosphate 3-kinase catalytic subunit beta isoform isoform X1 [K00922; EC 2.7.1.153]
* PIK3CA (129034089): (RefSeq) phosphatidylinositol 4,5-bisphosphate 3-kinase catalytic subunit alpha isoform [K00922; EC 2.7.1.153]
* PTEN (129006207): (RefSeq) phosphatidylinositol 3,4,5-trisphosphate 3-phosphatase and dual-specificity protein phosphatase PTEN isoform X1 [K01110; EC 3.1.3.16, 3.1.3.48, 3.1.3.67]
* 129043978: LOW QUALITY PROTEIN: phosphatidylinositol 3,4,5-trisphosphate 3-phosphatase and dual-specificity protein phosphatase PTEN-like [K01110; EC 3.1.3.16, 3.1.3.48, 3.1.3.67]
* CDK4 (129009437): (RefSeq) cyclin-dependent kinase 4 [K02089; EC 2.7.11.22]
* CDK6 (129040040): (RefSeq) cyclin-dependent kinase 6 [K02091; EC 2.7.11.22]
* BAD (129008804): Bcl-2-antagonist of cell death [K02158]
* BAX (129020237): (RefSeq) apoptosis regulator BAX isoform X2 [K02159]
* PIK3R2 (129020276): phosphoinositide-3-kinase regulatory subunit alpha/beta/delta [K02649]
* PIK3R1 (129036613): phosphoinositide-3-kinase regulatory subunit alpha/beta/delta [K02649]
* PIK3R3 (129037454): phosphoinositide-3-kinase regulatory subunit alpha/beta/delta [K02649]
* HRAS (129007179): GTPase HRas [K02833]
* POLK (129036877): DNA polymerase kappa isoform X1 [K03511; EC 2.7.7.7]
* EGF (129035589): (RefSeq) pro-epidermal growth factor isoform X1 [K04357]
* FGF8 (129006339): (RefSeq) fibroblast growth factor 8 isoform X1 [K04358]
* FGF3 (129008458): (RefSeq) fibroblast growth factor 3 [K04358]
* FGF4 (129008459): (RefSeq) fibroblast growth factor 4 [K04358]
* FGF6 (129009967): (RefSeq) fibroblast growth factor 6 [K04358]
* FGF9 (129011843): (RefSeq) fibroblast growth factor 9 [K04358]
* FGF7 (129014150): (RefSeq) fibroblast growth factor 7 [K04358]
* FGF16 (129025019): (RefSeq) fibroblast growth factor 16 [K04358]
* FGF22 (129026094): (RefSeq) fibroblast growth factor 22 isoform X1 [K04358]
* FGF5 (129035134): (RefSeq) fibroblast growth factor 5 isoform X1 [K04358]
* FGF18 (129036948): (RefSeq) fibroblast growth factor 18 [K04358]
* FGF10 (129037469): (RefSeq) fibroblast growth factor 10 [K04358]
* FGF17 (129042277): (RefSeq) fibroblast growth factor 17 isoform X1 [K04358]
* FGF20 (129042828): (RefSeq) fibroblast growth factor 20 [K04358]
* PDGFA (129040960): (RefSeq) platelet-derived growth factor subunit A isoform X1 [K04359]
* EGFR (129040324): (RefSeq) epidermal growth factor receptor isoform X1 [K04361; EC 2.7.10.1]
* FGFR1 (129042504): (RefSeq) fibroblast growth factor receptor 1 isoform X1 [K04362; EC 2.7.10.1]
* PDGFRA (129035620): (RefSeq) platelet-derived growth factor receptor alpha isoform X3 [K04363; EC 2.7.10.1]
* BRAF (129041333): (RefSeq) serine/threonine-protein kinase B-raf isoform X4 [K04365; EC 2.7.11.1]
* RAF1 (129032695): (RefSeq) RAF proto-oncogene serine/threonine-protein kinase isoform X1 [K04366; EC 2.7.11.1]
* MAP2K1 (129014430): (RefSeq) dual specificity mitogen-activated protein kinase kinase 1 [K04368; EC 2.7.12.2]
* MAP2K2 (129020439): (RefSeq) dual specificity mitogen-activated protein kinase kinase 2 [K04369; EC 2.7.12.2]
* MAPK3 (129015849): (RefSeq) mitogen-activated protein kinase 3 [K04371; EC 2.7.11.24]
* MAPK1 (129022833): (RefSeq) mitogen-activated protein kinase 1 [K04371; EC 2.7.11.24]
* GADD45A (129015009): growth arrest and DNA-damage-inducible protein [K04402]
* GADD45B (129020730): growth arrest and DNA-damage-inducible protein [K04402]
* GADD45G (129044522): growth arrest and DNA-damage-inducible protein [K04402]
* TP53 (129017148): (RefSeq) cellular tumor antigen P53 [K04451]
* AKT1 (129012311): (RefSeq) RAC-alpha serine/threonine-protein kinase isoform X1 [K04456; EC 2.7.11.1]
* AKT2 (129019700): (RefSeq) RAC-beta serine/threonine-protein kinase isoform X1 [K04456; EC 2.7.11.1]
* AKT3 (129043915): (RefSeq) RAC-gamma serine/threonine-protein kinase isoform X1 [K04456; EC 2.7.11.1]
* CCND1 (129008462): G1/S-specific cyclin-D1 [K04503]
* IGF1R (129013948): (RefSeq) insulin-like growth factor 1 receptor isoform X1 [K05087; EC 2.7.10.1]
* PDGFRB (129036804): (RefSeq) platelet-derived growth factor receptor beta isoform X1 [K05089; EC 2.7.10.1]
* MET (129040721): (RefSeq) hepatocyte growth factor receptor isoform X1 [K05099; EC 2.7.10.1]
* PDGFD (129007154): (RefSeq) platelet-derived growth factor D isoform X1 [K05450]
* PDGFC (129035343): (RefSeq) platelet-derived growth factor C isoform X1 [K05450]
* IGF1 (129010938): (RefSeq) insulin-like growth factor I isoform X1 [K05459]
* HGF (129041077): (RefSeq) hepatocyte growth factor isoform X1 [K05460]
* CDH1 (129015676): cadherin 1, type 1, E-cadherin [K05689]
* RB1 (129011272): (RefSeq) retinoblastoma-associated protein isoform X1 [K06618]
* E2F3 (129038721): transcription factor E2F3 [K06620]
* CDKN2A (129043706): cyclin-dependent kinase inhibitor 2A [K06621]
* CDKN1A (129038566): cyclin-dependent kinase inhibitor 1A [K06625]
* MDM2 (129009950): (RefSeq) E3 ubiquitin-protein ligase Mdm2 isoform X1 [K06643; EC 2.3.2.27]
* KRAS (129009714): GTPase KRas [K07827]
* NRAS (129019833): GTPase NRas [K07828]
* ARAF (129024440): (RefSeq) serine/threonine-protein kinase A-Raf isoform X2 [K08845; EC 2.7.11.1]
* E2F2 (129043819): transcription factor E2F2 [K09389]
* MITF (129033664): microphthalmia-associated transcription factor [K09455]
* DDB2 (129008019): (RefSeq) DNA damage-binding protein 2 isoform X1 [K10140]
* 129011548: bcl-2 homologous antagonist/killer-like [K14021]
* BAK1 (129037905): (RefSeq) bcl-2 homologous antagonist/killer isoform X1 [K14021]
* PDGFB (129023588): (RefSeq) platelet-derived growth factor subunit B isoform X1 [K17386]
* E2F1 (129021690): transcription factor E2F1 [K17454]
* FGF1 (129036937): (RefSeq) fibroblast growth factor 1 isoform X1 [K18496]
* FGF2 (129035002): (RefSeq) fibroblast growth factor 2 [K18497]
* FGF23 (129010205): (RefSeq) fibroblast growth factor 23 [K22428]
* FGF21 (129019792): (RefSeq) fibroblast growth factor 21 [K22429]
* FGF19 (129008461): (RefSeq) fibroblast growth factor 19 [K22603]
